Organism: Halorarum salinum. Proteins placed by automatic annotation (unreviewed entries).

Member: pyridoxal 5'-phosphate synthase (glutamine hydrolyzing) (EC 4.3.3.6). Genes: pdxS (HUG12_16395, A0A7D5LBW5)
  aldehydo-D-ribose 5-phosphate + D-glyceraldehyde 3-phosphate + L-glutamine = pyridoxal 5'-phosphate + L-glutamate + phosphate + 3 H2O + H(+) [RHEA:31507]
Member: pyridoxal 5'-phosphate synthase (glutamine hydrolyzing) (EC 4.3.3.6); glutaminase (EC 3.5.1.2). Genes: pdxT (HUG12_19505, A0A7D5LD42)
  aldehydo-D-ribose 5-phosphate + D-glyceraldehyde 3-phosphate + L-glutamine = pyridoxal 5'-phosphate + L-glutamate + phosphate + 3 H2O + H(+) [RHEA:31507]
  L-glutamine + H2O = L-glutamate + NH4(+) [RHEA:15889]

Pathway: pyridoxal 5'-phosphate biosynthesis (cofactor biosynthesis) in Halorarum salinum.
